CDP-diacylglycerol biosynthesis in Pseudoroseicyclus tamaricis

Class: Phospholipid metabolism. Proteins placed by automatic annotation (unreviewed entries).

Sub-pathway: CDP-diacylglycerol from sn-glycerol 3-phosphate
Step 1 of 3: glycerol-3-phosphate 1-O-acyltransferase (EC 2.3.1.15). Genes: GZA08_03175 (A0A6B2JFW4)
  sn-glycerol 3-phosphate + an acyl-CoA = a 1-acyl-sn-glycero-3-phosphate + CoA [RHEA:15325]
Step 3 of 3: phosphatidate cytidylyltransferase (EC 2.7.7.41). Genes: GZA08_06450 (A0A6B2K2D4)
  a 1,2-diacyl-sn-glycero-3-phosphate + CTP + H(+) = a CDP-1,2-diacyl-sn-glycerol + diphosphate [RHEA:16229]
